Gut microbiome atlas model msp_0290: Vitamin B6 metabolism
Organism: Anaeromassilibacillus sp. Marseille-P3876 (metagenomic species pangenome msp_0290)
8 reactions.
The model file names no subsystems; reactions are grouped by the subsystem or pathway that their identifiers have in BiGG, VMH, KEGG or MetaCyc, so a group may be only a fragment of its pathway.

reaction | equation | compartment | EC | gene rule | PMID
rxn00124: ATP:pyridoxal 5'-phosphotransferase | ATP + Pyridoxal => ADP + Pyridoxal phosphate | cytosol | 2.7.1.35 | - | -
rxn01249: Pyridoxine:NADP+ 4-oxidoreductase | NADPH + H+ + Pyridoxal => NADP + Pyridoxol | cytosol | 1.1.1.65 | - | -
rxn01396: ATP:pyridoxal 5'-phosphotransferase | ATP + Pyridoxol => ADP + Pyridoxine phosphate | cytosol | 2.7.1.35 | - | -
rxn01807: ATP:pyridoxal 5'-phosphotransferase | ATP + PM => ADP + Pyridoxamine phosphate | cytosol | 2.7.1.35 | - | -
rxn03445: O-Phospho-4-hydroxy-L-threonine:2-oxoglutarate aminotransferase | 2-Oxoglutarate + 4-(Phosphonooxy)-threonine <=> L-Glutamate + 2-Oxo-3-hydroxy-4-phosphobutanoate | cytosol | 2.6.1.52 | - | -
rxn03446: O-Phospho-4-hydroxy-L-threonine phospho-lyase (adding water) | H2O + 4-(Phosphonooxy)-threonine => Phosphate + H+ + 4-Hydroxy-L-threonine | cytosol | 4.2.3.1 | - | -
rxn03951: NAD-dependent threonine 4-phosphate dehydrogenase | NAD + 4-(Phosphonooxy)-threonine <=> NADH + H+ + 2-Amino-3-oxo-4-phosphonooxybutyrate | cytosol | 1.1.1.262 | - | -
rxn05116 | H+ + 2-Amino-3-oxo-4-phosphonooxybutyrate => CO2 + 3-Amino-2-oxopropyl phosphate | cytosol | - | - | -